L-serine biosynthesis in Streptococcus macacae NCTC 11558

Class: Amino-acid biosynthesis. Proteins placed by automatic annotation (unreviewed entries).

Sub-pathway: L-serine from 3-phospho-D-glycerate
Step 1 of 3: phosphoglycerate dehydrogenase (EC 1.1.1.95); 2-oxoglutarate reductase (EC 1.1.1.399). Genes: pdxB (STRMA_0208, G5JYE7)
  (2R)-3-phosphoglycerate + NAD(+) = 3-phosphooxypyruvate + NADH + H(+) [RHEA:12641]
  (R)-2-hydroxyglutarate + NAD(+) = 2-oxoglutarate + NADH + H(+) [RHEA:49612]
Step 2 of 3: phosphoserine transaminase (EC 2.6.1.52). Genes: serC (STRMA_0207, G5JYE6)
  O-phospho-L-serine + 2-oxoglutarate = 3-phosphooxypyruvate + L-glutamate [RHEA:14329]
  4-(phosphooxy)-L-threonine + 2-oxoglutarate = (R)-3-hydroxy-2-oxo-4-phosphooxybutanoate + L-glutamate [RHEA:16573]
Step 3 of 3: phosphoserine phosphatase (EC 3.1.3.3). Genes: serB (STRMA_0387, G5JYX1)
  O-phospho-D-serine + H2O = D-serine + phosphate [RHEA:24873]
  O-phospho-L-serine + H2O = L-serine + phosphate [RHEA:21208]
